Organism: Camellia sinensis
Source: TeaCyc enzyme list, placed on PMN pathways by enzyme name (computationally predicted pathway/genome database)

Reaction steps:
1. 1,2-dihydroxy-5-(methylsulfanyl)pent-1-en-3-one + dioxygen => H+ + 3-(methylsulfanyl)propanoate + formate + carbon monoxide (EC 1.13.11.53)
   enzyme: 1,2-dihydroxy-5-(methylthio)pent-1-en-3-one:oxygen oxidoreductase (formate- and CO-forming), encoded by CSS0041645, CSS0008467, CSS0009718

Genes (3): CSS0041645, CSS0008467, CSS0009718

The pathway described above is: 3-methylthiopropanoate biosynthesis

Identifier: PWY-5389
Synonyms: methylthiopropionate biosynthesis
Pathway class: Sulfur-Containing Secondary Compound Biosynthesis
Evidence in the reference record: computational

Summary (from the reference record of this pathway):
General Background 3-Methylthiopropionate is produced by several routes: (i) catabolism of methionine [PMID 479166], (ii) demethylation of dimethylsulfoniopropionate in bacteria [PMID 8899985] or (iii) a shunt route of the methylthiopropionate biosynthesis. In the latter route, represented here, 1,2-dihydroxy-3-keto-5-methylthiopentene is oxidized to formate and 3-methylthioproprionate. The purpose of this shunt route, also known as the off-pathway reaction of methionine salvage, is yet unknown; it has been postulated that it might provide a mechanism for regulating methionine levels in vivo [PMID 11371200]. This Pathway in Plants: In plants, the production of 3-methylthiopropionate remains uncertain. Indeed, this compound is cytotoxic to plant cells and has been reported in leaves of cassava infected by Xanthomonas campestris as a blight-inducing toxin. and is produced by phytopathogens and by soil-organisms for which it is described as an antimicrobial substance that also affects the growth of plant seedlings [PMID 12715879]. Key Notes on the plant Enzymes: The enzyme responsible for the formation of 3-S-methylmercaptopropionate is acireductone dioxygenase. This enzyme has been found in a number of species and has been shown to be involved in the catalysis of two reactions: the Fe2+-dependent conversion of 1,2-dihydroxy-5-(methylthio)pent-1-en-3-one into 2-oxo-4-methylthiobutanoate (EC 1.13.11.53) and the Ni2+-dependent conversion of the same substrate into 3-S-methylmercaptopropionate (EC 1.13.11.54) [PMID 16989860]. This enzyme has been characterized for Klebsiella pneumoniae (see acireductone dioxygenase [Ni(II)-requiring]) and in rice. The latter was shown to catalyze mostly the Fe2+-acireductone dioxygenase step. Indeed, this enzyme appears to have a preference for Fe2+ rather than Ni2+ suggesting it might be involved mostly in the methionine salvage I (bacteria and plants) rather than the shunt pathway producing the cytotoxic compound 3-S-methylthiopropionate [PMID 16297065].
